2735136.5 (emmamglass/ProbioticsAndWomensHealth): Chloroalkane and chloroalkene degradation
Organism: Corynebacterium wankanglinii
5 reactions and 10 genes.
The model file names no subsystems; reactions are grouped by the subsystem or pathway that their identifiers have in BiGG, VMH, KEGG or MetaCyc, so a group may be only a fragment of its pathway.
Identifiers like taz:TREAZ_1721 are KEGG genes, often of other species, which seem to stand in for this genome's matching genes.

1. Reduced Ferredoxin:Acetylene Oxidoreductase (Atp-Hydrolysing), EC 1.18.6.1
   Ethyne + H2O + ATP + H+ + Reducedferredoxin ⇌ Ethylene + ADP + Phosphate + Oxidizedferredoxin  (cytosol)
   Genes: taz:TREAZ_1721 or dku:Desku_2205 or geo:Geob_2455

2. Formaldehyde dehydrogenase, EC 1.2.1.46
   Formaldehyde + H2O + NAD ⇌ NADH + Formate + 2 H+  (cytosol)
   Genes: malk:MalAC0309_0109

3. cis-3-Chloro-2-propene-1-ol:NAD+ oxidoreductase, EC 1.1.1.1
   cis-3-Chloro-2-propene-1-ol + NAD ⇌ cis-3-Chloroallyl aldehyde + NADH + H+  (cytosol)
   Genes: cgv:CGLAU_11110 or csan:E3227_04495 or msm:MSMEG_6616 or std:SPPN_10495 or bww:bwei_1429

4. rxn06890, EC 1.2.1.3
   H2O + cis-3-Chloroallyl aldehyde → cis-3-Chloroacrylic acid + 3 H+  (cytosol)
   Genes: sld:T261_0279

5. Chloroacetaldehyde:NAD+ oxidoreductase, EC 1.2.1.-, 1.2.1.3
   2-Chloroethanal + H2O + NAD ⇌ Chloroacetic acid + NADH + 2 H+  (cytosol)
   Genes: sld:T261_0279

Genes: taz:TREAZ_1721, dku:Desku_2205, geo:Geob_2455, malk:MalAC0309_0109, cgv:CGLAU_11110, csan:E3227_04495, msm:MSMEG_6616, std:SPPN_10495, bww:bwei_1429, sld:T261_0279